Chloroalkane and chloroalkene degradation - Lacticaseibacillus huelsenbergensis
KEGG pathway lhn00625
Organism: Lacticaseibacillus huelsenbergensis (Prokaryotes > Bacteria > Bacilli > Lacticaseibacillus)
Genes are placed on KEGG's reference pathway by orthology. The organism may not use every step.
Only part of this genome's gene assignments is listed here.
Class: Metabolism > Xenobiotics biodegradation and metabolism

Reactions
trans-3-Chloro-2-propene-1-ol => trans-3-Chloroallyl aldehyde. trans-3-Chloro-2-propene-1-ol + NAD+ <=> trans-3-Chloroallyl aldehyde + NADH + H+ (R05233, EC 1.1.1.1). Catalysed by acetaldehyde dehydrogenase / alcohol dehydrogenase: adhE (LHUE1_001835).
cis-3-Chloro-2-propene-1-ol => cis-3-Chloroallyl aldehyde. cis-3-Chloro-2-propene-1-ol + NAD+ <=> cis-3-Chloroallyl aldehyde + NADH + H+ (R05234, EC 1.1.1.1). Catalysed by acetaldehyde dehydrogenase / alcohol dehydrogenase: adhE.
